Organism: Lupinus albus
Source: MapMan bin assignment (PLAZA 5.0)

Genes assigned to this bin (1):
- Lalb_Chr17g0335931

MapMan bin: RNA processing > pre-mRNA splicing > U12-type-intron-specific minor spliceosome > U11 small nuclear ribonucleoprotein particle (snRNP) > protein factor (U11-35K)
Identifier: 16.2.4.1.1
Parent bin: RNA processing > pre-mRNA splicing > U12-type-intron-specific minor spliceosome > U11 small nuclear ribonucleoprotein particle (snRNP)
